Target: Clic5
Organism: Mus musculus (translated from human by orthology)
Evidence: text mining, prediction, high-throughput screens or automatic expansion of pathway diagrams; not curated as such by hand
Identifier: Q8BXK9
Protein name: Chloride intracellular channel protein 5

Text-mined or predicted regulation:
- Transcription factors without a cited paper, each regulates transcription of Clic5: Ahr, Arnt, Elf3, Eomes, Hif1a, Irf4, Rbpj, Runx2, Satb1, Six2, Sox11, Terf1, Terf2, Zfp273, Zfp457, Zfp58, Zfp595, Zfp708, Zfp738, Zfp85, Znf143, Znf728 [ReMap, DoRothEA confidence D]; Cdx2, Gata6 [JASPAR, ReMap, DoRothEA confidence C]; Cebpa, Ctcf, Egr1, Esr1, Foxa1, Gata3, Hnf4a, Mitf, Spi1, Stat1, Tfap2c [PAZAR, DoRothEA confidence D]; Mef2c [ARACNe-GTEx, HOCOMOCO, ReMap, DoRothEA confidence B]; Prdm14, Tal1 [HOCOMOCO, PAZAR, DoRothEA confidence C]; Sox2 [PAZAR, ReMap, DoRothEA confidence B]